# Riboflavin metabolism - Desulfosarcina sp. BuS5
KEGG pathway desb00740
Organism: Desulfosarcina sp. BuS5 (Prokaryotes > Bacteria > Thermodesulfobacteriota > Desulfosarcina)
The steps and any description are KEGG's general ones. This genome's genes are matched to them by orthology.
Class: Metabolism > Metabolism of cofactors and vitamins

Reactions
* GTP => 2,5-Diamino-6-(5-phospho-D-ribosylamino)pyrimidin-4(3H)-one. GTP + 4 H2O <=> Formate + 2,5-Diamino-6-(5-phospho-D-ribosylamino)pyrimidin-4(3H)-one + 2 Orthophosphate (R00425, EC 3.5.4.25). Catalysed by 3,4-dihydroxy 2-butanone 4-phosphate synthase / GTP cyclohydrolase II: BuS5_00139.
* D-Ribulose 5-phosphate => L-3,4-Dihydroxybutan-2-one 4-phosphate. D-Ribulose 5-phosphate <=> L-3,4-Dihydroxybutan-2-one 4-phosphate + Formate (R07281, EC 4.1.99.12). Catalysed by 3,4-dihydroxy 2-butanone 4-phosphate synthase / GTP cyclohydrolase II: BuS5_00139.
* 6,7-Dimethyl-8-(D-ribityl)lumazine => Riboflavin. 2 6,7-Dimethyl-8-(D-ribityl)lumazine <=> Riboflavin + 5-Amino-6-(1-D-ribitylamino)uracil (R00066, EC 2.5.1.9). Catalysed by riboflavin synthase: BuS5_00138.
